Sulfate assimilation in Atractosteus spatula

Class: Sulfur metabolism. Proteins placed by automatic annotation (unreviewed entries).

Other members. Genes: Papss2 (GTO95_0011344, A0A8J7NFE3), Papss1 (GTO95_0012474, A0A8J7TKV5)
